MapMan bin: Protein translocation > nucleus > nucleocytoplasmic transport > nuclear pore complex (NPC) > linker subcomplex > scaffold nucleoporin (NUP88)
Species: Oryza brachyantha
Database: MapMan bin assignment (PLAZA 5.0)
Identifier: 23.5.1.1.3.2
Parent bin: Protein translocation > nucleus > nucleocytoplasmic transport > nuclear pore complex (NPC) > linker subcomplex

Genes assigned to this bin (1):
- LOC102709738 (nuclear pore complex protein NUP88)
